TRNA-queuosine biosynthesis in Kluyvera genomosp. 3

Class: tRNA modification. Proteins placed by automatic annotation (unreviewed entries).

Member: preQ1 synthase (EC 1.7.1.13). Genes: queF (GY169_04925, A0A248KHU7)
  7-aminomethyl-7-carbaguanine + 2 NADP(+) = 7-cyano-7-carbaguanine + 2 NADPH + 3 H(+) [RHEA:13409]
Member: tRNA-guanosine(34) preQ1 transglycosylase (EC 2.4.2.29). Genes: tgt (GY169_18170, A0A248KJF3)
  7-aminomethyl-7-carbaguanine + guanosine(34) in tRNA = 7-aminomethyl-7-carbaguanosine(34) in tRNA + guanine [RHEA:24104]
Member: S-adenosylmethionine:tRNA ribosyltransferase-isomerase (EC 2.4.99.17). Genes: queA (GY169_18175, A0A6G9RNW2)
  7-aminomethyl-7-carbaguanosine(34) in tRNA + S-adenosyl-L-methionine = epoxyqueuosine(34) in tRNA + adenine + L-methionine + 2 H(+) [RHEA:32155]
Member: epoxyqueuosine reductase (EC 1.17.99.6). Genes: queG (GY169_21390, A0A248KLM7)
  epoxyqueuosine(34) in tRNA + AH2 = queuosine(34) in tRNA + A + H2O [RHEA:32159]
